Organism: Paragemmobacter straminiformis. Proteins placed by automatic annotation (unreviewed entries).

Sub-pathway: S-methyl-5-thio-alpha-D-ribose 1-phosphate from S-methyl-5'-thioadenosine (phosphorylase route)
Step 1 of 1: S-methyl-5'-thioadenosine phosphorylase (EC 2.4.2.28). Genes: mtnP (H7F16_17260, A0A842ICB6)
  S-methyl-5'-thioadenosine + phosphate = 5-(methylsulfanyl)-alpha-D-ribose 1-phosphate + adenine [RHEA:11852]

Pathway: L-methionine biosynthesis via salvage pathway (amino-acid biosynthesis) in Paragemmobacter straminiformis.
